LPS core biosynthesis in Acetomicrobium thermoterrenum DSM 13490

Class: Bacterial outer membrane biogenesis. Proteins placed by automatic annotation (unreviewed entries).

Member: lipid IVA 3-deoxy-D-manno-octulosonic acid transferase (EC 2.4.99.12). Genes: SAMN03080603_01646 (A0A1H3GVB6)
  lipid IVA (E. coli) + CMP-3-deoxy-beta-D-manno-octulosonate = alpha-Kdo-(2->6)-lipid IVA (E. coli) + CMP + H(+) [RHEA:28066]
